AGORA2 Bacteroides uniformis ERR2230143: Propanoate metabolism
Organism: Bacteroides uniformis ERR2230143
6 reactions and 13 genes.

reaction | equation | compartment | EC | gene rule | PMID
AACOAT: Acetoacetyl Coenzyme A:Acetate Coa-Transferase | Acetoacetate + ATP + CoA → Acetoacetyl-CoA + AMP + Diphosphate | cytosol | 6.2.1.16 | (ERR2230143.contigs.RAST.CDS.4115 or ERR2230143.contigs.RAST.CDS.731 or ERR2230143.contigs.RAST.CDS.1430 or ERR2230143.contigs.RAST.CDS.2951 or ERR2230143.contigs.RAST.CDS.3943 or ERR2230143.contigs.RAST.CDS.1131 or ERR2230143.contigs.RAST.CDS.1207) and unknown gene | -
MMM2r: Methylmalonyl-CoA mutase | Succinyl-CoA ⇌ (R)-methylmalonyl-CoA(5-) | cytosol | 5.4.99.2 | ERR2230143.contigs.RAST.CDS.3510 or ERR2230143.contigs.RAST.CDS.3511 | -
MME: methylmalonyl-CoA epimerase | (R)-methylmalonyl-CoA(5-) ⇌ (S)-methylmalonyl-CoA(5-) | cytosol | 5.1.99.1 | ERR2230143.contigs.RAST.CDS.2534 | -
OBTFL: 2-Oxobutanoate formate lyase | 2-Oxobutanoate + CoA → Formate + Propanoyl-CoA | cytosol | 2.3.1.54 | ERR2230143.contigs.RAST.CDS.2648 | -
PTA2: Phosphate acetyltransferase | phosphate + Propanoyl-CoA → CoA + Propanoyl phosphate | cytosol | 2.3.1.8 | ERR2230143.contigs.RAST.CDS.4217 | -
PPAKr: Propionate kinase | ADP + Propanoyl phosphate ⇌ ATP + Propionate | cytosol | 2.7.2.1 | ERR2230143.contigs.RAST.CDS.4218 | -

Genes: ERR2230143.contigs.RAST.CDS.4115, ERR2230143.contigs.RAST.CDS.731, ERR2230143.contigs.RAST.CDS.1430, ERR2230143.contigs.RAST.CDS.2951, ERR2230143.contigs.RAST.CDS.3943, ERR2230143.contigs.RAST.CDS.1131, ERR2230143.contigs.RAST.CDS.1207, ERR2230143.contigs.RAST.CDS.2534, ERR2230143.contigs.RAST.CDS.3510, ERR2230143.contigs.RAST.CDS.3511, ERR2230143.contigs.RAST.CDS.2648, ERR2230143.contigs.RAST.CDS.4218, ERR2230143.contigs.RAST.CDS.4217